Pathway: Ascorbate and aldarate metabolism - Metapseudomonas furukawaii
KEGG pathway pfuw00053
Organism: Metapseudomonas furukawaii (Prokaryotes > Bacteria > other Gammaproteobacteria > Metapseudomonas)
Genes are placed on KEGG's reference pathway by orthology. The organism may not use every step.
Class: Metabolism > Carbohydrate metabolism

UDP-GlcA/GalA biosynthesis, UDP-Glc => UDP-GlcA => UDP-GalA (module M00999, complete in this genome)
Step 1: UDP-glucose => UDP-glucuronate. UDP-glucose + H2O + 2 NAD+ <=> UDP-glucuronate + 2 NADH + 2 H+ (R00286, EC 1.1.1.22). Catalysed by UDPglucose 6-dehydrogenase: KF707C_25680, KF707C_27200.
Step 2: UDP-glucuronate <=> UDP-D-galacturonate (R01385, EC 5.1.3.6). Catalysed by UDP-glucuronate 4-epimerase: KF707C_25670.

Further reactions
* D-Glucuronolactone <=> D-Glucarate. D-Glucuronolactone + NAD+ + 2 H2O <=> D-Glucarate + NADH + H+ (R02957, EC 1.2.1.3). Catalysed by aldehyde dehydrogenase (NAD+): KF707C_25940, KF707C_29960.
* D-Glucarate <=> 5-Dehydro-4-deoxy-D-glucarate. D-Glucarate <=> 5-Dehydro-4-deoxy-D-glucarate + H2O (R02752, EC 4.2.1.40). Catalysed by glucarate dehydratase: KF707C_31440.
* 5-Dehydro-4-deoxy-D-glucarate <=> 2,5-Dioxopentanoate. 5-Dehydro-4-deoxy-D-glucarate <=> 2,5-Dioxopentanoate + H2O + CO2 (R02279, EC 4.2.1.41). Catalysed by 5-dehydro-4-deoxyglucarate dehydratase: KF707C_5930.
* 2,5-Dioxopentanoate <=> 2-Oxoglutarate. 2,5-Dioxopentanoate + NADP+ + H2O <=> 2-Oxoglutarate + NADPH + H+ (R00264, EC 1.2.1.26, 1.2.1.3). Catalysed by aldehyde dehydrogenase (NAD+): KF707C_25940, KF707C_29960; 2,5-dioxopentanoate dehydrogenase: KF707C_24920, KF707C_32180.
* D-Glucarate <=> 2-Dehydro-3-deoxy-D-glucarate. D-Glucarate <=> 2-Dehydro-3-deoxy-D-glucarate + H2O (R08056, EC 4.2.1.40). Catalysed by glucarate dehydratase: KF707C_31440.
* L-Lyxonate => 2-Dehydro-3-deoxy-L-arabinonate. L-Lyxonate <=> 2-Dehydro-3-deoxy-L-arabinonate + H2O (R12761, EC 4.2.1.176). Catalysed by L-lyxonate dehydratase: KF707C_35940.
* D-Galacturonate => D-Galactaro-1,5-lactone. D-Galacturonate + NAD+ <=> D-Galactaro-1,5-lactone + NADH + H+ (R10841, EC 1.1.1.203). Catalysed by uronate dehydrogenase: KF707C_5910.
* L-Arabinonate <=> 2-Dehydro-3-deoxy-L-arabinonate. L-Arabinonate <=> 2-Dehydro-3-deoxy-L-arabinonate + H2O (R02522, EC 4.2.1.25). Catalysed by L-arabonate dehydrase: KF707C_32130.
* D-Galactarate <=> 5-Dehydro-4-deoxy-D-glucarate. D-Galactarate <=> 5-Dehydro-4-deoxy-D-glucarate + H2O (R05608, EC 4.2.1.42). Catalysed by galactarate dehydratase: KF707C_5960.

Compounds on the reference map, across all species
Pyruvate; 2-Oxoglutarate; UDP-glucose; Ascorbate; GDP-mannose; myo-Inositol; UDP-glucuronate; D-Glucuronate; D-Arabinose; D-Xylulose 5-phosphate; L-Arabinose; D-Galacturonate; 2,5-Dioxopentanoate; L-Arabinonate; D-Tagaturonate; UDP-D-galacturonate; 3-Dehydro-L-gulonate; D-Arabinono-1,4-lactone; 5-Dehydro-4-deoxy-D-glucarate; 2-Dehydro-3-deoxy-L-arabinonate; L-Gulonate; D-Glucarate; D-Arabinonate; D-Galactarate; L-Gulono-1,4-lactone; Monodehydroascorbate; L-Ribulose 5-phosphate; L-Arabinono-1,4-lactone; L-Galactono-1,4-lactone; 2-Hydroxy-3-oxopropanoate; Threonate; L-Galactose; GDP-L-galactose; D-Glucuronolactone; beta-D-Glucuronoside; 3-Dehydro-L-threonate; L-xylo-Hexulonolactone; L-Xylulose 5-phosphate; 2-Dehydro-3-deoxy-D-xylonate; 2-Dehydro-3-deoxy-D-glucarate; 1-Phospho-alpha-D-galacturonate; (4R,5S)-4,5,6-Trihydroxy-2,3-dioxohexanoate; D-Glucuronate 1-phosphate; L-Xylonate; L-Lyxonate; Dehydroascorbate; Dehydro-D-arabinono-1,4-lactone; 3-Dehydro-L-gulonate 6-phosphate; L-Gulose; L-Gulose 1-phosphate; GDP-L-gulose; beta-L-Galactose 1-phosphate; L-Galactonate; L-Ascorbate 6-phosphate; D-Galactaro-1,5-lactone; D-Galactaro-1,4-lactone; L-Galactono-1,5-lactone

Modules complete in this genome
* UDP-GlcA/GalA biosynthesis, UDP-Glc => UDP-GlcA => UDP-GalA (M00999)

Related pathways
* Citrate cycle (TCA cycle); Pentose and glucuronate interconversions; Fructose and mannose metabolism; Amino sugar and nucleotide sugar metabolism; Glyoxylate and dicarboxylate metabolism
